EMBL GEMs Roseovarius aestuarii CECT 7745: Purine and Pyrimidine Biosynthesis
Organism: Roseovarius aestuarii CECT 7745
20 reactions and 18 genes.
The model file names no subsystems; reactions are grouped by the subsystem or pathway that their identifiers have in BiGG, VMH, KEGG or MetaCyc, so a group may be only a fragment of its pathway.

reaction | equation | compartment | EC | gene rule | PMID
ADSS: Adenylosuccinate synthase | L-Aspartate + GTP + IMP -> N6-(1,2-Dicarboxyethyl)-AMP + GDP + 2 H+ + Phosphate | cytosol | 6.3.4.4 | WP_085801305.1 | -
ADSL1r: Adenylsuccinate lyase | N6-(1,2-Dicarboxyethyl)-AMP <-> AMP + Fumarate | cytosol | 4.3.2.2 | WP_085799098.1 | -
ADSL2r: Adenylosuccinate lyase | (S)-2-[5-Amino-1-(5-phospho-D-ribosyl)imidazole-4-carboxamido]succinate <-> 5-Amino-1-(5-Phospho-D-ribosyl)imidazole-4-carboxamide + Fumarate | cytosol | 4.3.2.2 | WP_085799098.1 | -
AICART: Phosphoribosylaminoimidazolecarboxamide formyltransferase | 10-Formyltetrahydrofolate + 5-Amino-1-(5-Phospho-D-ribosyl)imidazole-4-carboxamide <-> 5-Formamido-1-(5-phospho-D-ribosyl)imidazole-4-carboxamide + 5,6,7,8-Tetrahydrofolate | cytosol | 2.1.2.3 | WP_085802531.1 | -
IMPC: IMP cyclohydrolase | H2O + IMP <-> 5-Formamido-1-(5-phospho-D-ribosyl)imidazole-4-carboxamide | cytosol | 3.5.4.10 | WP_085802531.1 | -
GARFT: Phosphoribosylglycinamide formyltransferase | 10-Formyltetrahydrofolate + N1-(5-Phospho-D-ribosyl)glycinamide <-> N2-Formyl-N1-(5-phospho-D-ribosyl)glycinamide + H+ + 5,6,7,8-Tetrahydrofolate | cytosol | 2.1.2.2 | WP_085802151.1 | -
PRFGS: Phosphoribosylformylglycinamidine synthase | ATP + N2-Formyl-N1-(5-phospho-D-ribosyl)glycinamide + L-Glutamine + H2O -> ADP + 2-(Formamido)-N1-(5-phospho-D-ribosyl)acetamidine + L-Glutamate + H+ + Phosphate | cytosol | 6.3.5.3 | WP_085799716.1 | -
PRAIS: Phosphoribosylaminoimidazole synthase | ATP + 2-(Formamido)-N1-(5-phospho-D-ribosyl)acetamidine -> ADP + 5-amino-1-(5-phospho-D-ribosyl)imidazole + 2 H+ + Phosphate | cytosol | 6.3.3.1 | WP_085802166.1 | -
ASPCT: Aspartate carbamoyltransferase | L-Aspartate + Carbamoyl phosphate -> N-Carbamoyl-L-aspartate + H+ + Phosphate | cytosol | 2.1.3.2 | WP_085800883.1 | -
DHORTS: Dihydroorotase | (S)-Dihydroorotate + H2O <-> N-Carbamoyl-L-aspartate + H+ | cytosol | 3.5.2.3 | WP_085800110.1 or WP_085800881.1 | -
CTPS2: CTP synthase (glutamine) | ATP + L-Glutamine + H2O + UTP -> ADP + CTP + L-Glutamate + 2 H+ + Phosphate | cytosol | 6.3.4.2 | WP_085801309.1 | -
DHORD5: Dihydroorotic acid (menaquinone-8) | (S)-Dihydroorotate + Menaquinone 8 -> Menaquinol 8 + Orotate | cytosol | - | - | -
ORPT: Orotate phosphoribosyltransferase | Orotidine 5'-phosphate + Diphosphate <-> Orotate + 5-Phospho-alpha-D-ribose 1-diphosphate | cytosol | 2.4.2.10 | WP_085800108.1 | -
GLUPRT: Glutamine phosphoribosyldiphosphate amidotransferase | L-Glutamine + H2O + 5-Phospho-alpha-D-ribose 1-diphosphate -> L-Glutamate + Diphosphate + 5-Phospho-beta-D-ribosylamine | cytosol | 2.4.2.14 | WP_085800233.1 | -
PRAGSr: Phosphoribosylglycinamide synthase | ATP + Glycine + 5-Phospho-beta-D-ribosylamine <-> ADP + N1-(5-Phospho-D-ribosyl)glycinamide + H+ + Phosphate | cytosol | 6.3.4.13 | WP_085801730.1 or WP_085802166.1 | -
IMPD: IMP dehydrogenase | H2O + IMP + Nicotinamide adenine dinucleotide -> H+ + Nicotinamide adenine dinucleotide - reduced + Xanthosine 5'-phosphate | cytosol | 1.1.1.205 | WP_085799586.1 | -
GMPS: GMP synthase | ATP + Ammonium + Xanthosine 5'-phosphate -> AMP + GMP + 2 H+ + Diphosphate | cytosol | 6.3.5.2 | WP_085800280.1 | -
GMPS2: GMP synthase | ATP + L-Glutamine + H2O + Xanthosine 5'-phosphate -> AMP + L-Glutamate + GMP + 2 H+ + Diphosphate | cytosol | 6.3.5.2 | WP_085799128.1 or WP_085800280.1 | -
OMPDC: Orotidine-5'-phosphate decarboxylase | H+ + Orotidine 5'-phosphate -> CO2 + UMP | cytosol | 4.1.1.23 | WP_085801538.1 | -
PRASCSi: Phosphoribosylaminoimidazolesuccinocarboxamide synthase | 5-amino-1-(5-phospho-D-ribosyl)imidazole-4-carboxylate + L-Aspartate + ATP -> (S)-2-[5-Amino-1-(5-phospho-D-ribosyl)imidazole-4-carboxamido]succinate + ADP + H+ + Phosphate | cytosol | 6.3.2.6 | WP_085800185.1 | -

Genes: WP_085799098.1, WP_085801305.1, WP_085802531.1, WP_085800883.1, WP_085801309.1, WP_085800110.1, WP_085800881.1, WP_085802151.1, WP_085800233.1, WP_085800280.1, WP_085799128.1, WP_085799586.1, WP_085801538.1, WP_085800108.1, WP_085801730.1, WP_085802166.1, WP_085800185.1, WP_085799716.1